RNA biosynthesis > DNA-dependent RNA polymerase (Pol) complexes > Pol IV catalytic components > subunit 2
Beta vulgaris, MapMan bin assignment (PLAZA 5.0)

Identifier: 15.1.4.2
Parent bin: RNA biosynthesis > DNA-dependent RNA polymerase (Pol) complexes > Pol IV catalytic components

Genes assigned to this bin (1):
- EL10Ac2g04112
